IMP biosynthesis via de novo pathway in Hymenobacter taeanensis

Class: Purine metabolism. Proteins placed by automatic annotation (unreviewed entries).

Sub-pathway: IMP from 5-formamido-1-(5-phospho-D-ribosyl)imidazole-4-carboxamide
Step 1 of 1: IMP cyclohydrolase (EC 3.5.4.10); phosphoribosylaminoimidazolecarboxamide formyltransferase (EC 2.1.2.3). Genes: purH (HMJ29_10030, A0A6M6BJK7)
  IMP + H2O = 5-formamido-1-(5-phospho-D-ribosyl)imidazole-4-carboxamide [RHEA:18445]
  (6R)-10-formyltetrahydrofolate + 5-amino-1-(5-phospho-beta-D-ribosyl)imidazole-4-carboxamide = 5-formamido-1-(5-phospho-D-ribosyl)imidazole-4-carboxamide + (6S)-5,6,7,8-tetrahydrofolate [RHEA:22192]

Sub-pathway: N(1)-(5-phospho-D-ribosyl)glycinamide from 5-phospho-alpha-D-ribose 1-diphosphate
Step 1 of 2: amidophosphoribosyltransferase (EC 2.4.2.14). Genes: purF (HMJ29_05205, A0A6M6BH60)
  5-phospho-beta-D-ribosylamine + L-glutamate + diphosphate = 5-phospho-alpha-D-ribose 1-diphosphate + L-glutamine + H2O [RHEA:14905]

Sub-pathway: N(2)-formyl-N(1)-(5-phospho-D-ribosyl)glycinamide from N(1)-(5-phospho-D-ribosyl)glycinamide (10-formyl THF route)
Step 1 of 1: phosphoribosylglycinamide formyltransferase 1 (EC 2.1.2.2). Genes: purN (HMJ29_05210, A0A6M6BDQ1)
  N(1)-(5-phospho-beta-D-ribosyl)glycinamide + (6R)-10-formyltetrahydrofolate = N(2)-formyl-N(1)-(5-phospho-beta-D-ribosyl)glycinamide + (6S)-5,6,7,8-tetrahydrofolate + H(+) [RHEA:15053]

Sub-pathway: 5-amino-1-(5-phospho-D-ribosyl)imidazole from N(2)-formyl-N(1)-(5-phospho-D-ribosyl)glycinamide
Step 1 of 2: phosphoribosylformylglycinamidine synthase (EC 6.3.5.3). Genes: purL (HMJ29_05235, A0A6M6BEH6)
  N(2)-formyl-N(1)-(5-phospho-beta-D-ribosyl)glycinamide + L-glutamine + ATP + H2O = 2-formamido-N(1)-(5-O-phospho-beta-D-ribosyl)acetamidine + L-glutamate + ADP + phosphate + H(+) [RHEA:17129]
Step 2 of 2: phosphoribosylformylglycinamidine cyclo-ligase (EC 6.3.3.1). Genes: HMJ29_05200 (A0A6M6BF45)
  2-formamido-N(1)-(5-O-phospho-beta-D-ribosyl)acetamidine + ATP = 5-amino-1-(5-phospho-beta-D-ribosyl)imidazole + ADP + phosphate + H(+) [RHEA:23032]

Sub-pathway: 5-amino-1-(5-phospho-D-ribosyl)imidazole-4-carboxylate from 5-amino-1-(5-phospho-D-ribosyl)imidazole (N5-CAIR route)
Step 1 of 2: 5-(carboxyamino)imidazole ribonucleotide synthase (EC 6.3.4.18). Genes: purK (HMJ29_18220, A0A6M6BL89)
  5-amino-1-(5-phospho-beta-D-ribosyl)imidazole + hydrogencarbonate + ATP = 5-carboxyamino-1-(5-phospho-D-ribosyl)imidazole + ADP + phosphate + 2 H(+) [RHEA:19317]
Step 2 of 2: 5-(carboxyamino)imidazole ribonucleotide mutase (EC 5.4.99.18). Genes: purE (HMJ29_18215, A0A6M6BKV4), purE (HMJ29_12600, A0A6M6BKY8)
  5-carboxyamino-1-(5-phospho-D-ribosyl)imidazole + H(+) = 5-amino-1-(5-phospho-D-ribosyl)imidazole-4-carboxylate [RHEA:13193]

Sub-pathway: 5-amino-1-(5-phospho-D-ribosyl)imidazole-4-carboxamide from 5-amino-1-(5-phospho-D-ribosyl)imidazole-4-carboxylate
Step 1 of 2: phosphoribosylaminoimidazolesuccinocarboxamide synthase (EC 6.3.2.6). Genes: purC (HMJ29_05225, A0A6M6BET9)
  5-amino-1-(5-phospho-D-ribosyl)imidazole-4-carboxylate + L-aspartate + ATP = (2S)-2-[5-amino-1-(5-phospho-beta-D-ribosyl)imidazole-4-carboxamido]succinate + ADP + phosphate + 2 H(+) [RHEA:22628]
Step 2 of 2: adenylosuccinate lyase (EC 4.3.2.2). Genes: purB (HMJ29_01020, A0A6M6BEE5)
  (2S)-2-[5-amino-1-(5-phospho-beta-D-ribosyl)imidazole-4-carboxamido]succinate = 5-amino-1-(5-phospho-beta-D-ribosyl)imidazole-4-carboxamide + fumarate [RHEA:23920]
  N(6)-(1,2-dicarboxyethyl)-AMP = fumarate + AMP [RHEA:16853]

Not placed at a step:
Other members. Genes: purD (HMJ29_05215, A0A6M6BMX4)
